Organism: Brassica rapa FPsc
Source: Brapa_fpscCyc enzyme list, placed on PMN pathways by enzyme name (computationally predicted pathway/genome database)

Reaction steps:
1. coenzyme A + a [pyruvate dehydrogenase E2 protein] N6-S-acetyldihydrolipoyl-L-lysine => acetyl-CoA + a [pyruvate dehydrogenase E2 protein] N6-dihydrolipoyl-L-lysine (EC 2.3.1.12)
   enzyme: lipoate acetyltransferase, encoded by Brara.I02163, Brara.I02419, Brara.F00054, Brara.F02219, Brara.I03538, Brara.F03311, Brara.C03501, Brara.E02727, Brara.A00812, Brara.J01780, Brara.D00604, Brara.J01783
   follows step 3
2. a [pyruvate dehydrogenase E2 protein] N6-dihydrolipoyl-L-lysine + NAD+ => a [pyruvate dehydrogenase E2 protein] N6-lipoyl-L-lysine + NADH + H+ (EC 1.8.1.4)
   enzyme: dihydrolipoamide dehydrogenase, encoded by Brara.F00457, Brara.E02460, Brara.C03624, Brara.A01932, Brara.C04483
3. pyruvate + a [pyruvate dehydrogenase E2 protein] N6-lipoyl-L-lysine + H+ => a [pyruvate dehydrogenase E2 protein] N6-S-acetyldihydrolipoyl-L-lysine + CO2 (EC 1.2.4.1)
   enzyme: pyruvate:[dihydrolipoyllysine-residue acetyltransferase]-lipoyllysine 2-oxidoreductase, encoded by Brara.I03184, Brara.G00954, Brara.H01911, Brara.G00955, Brara.G02939, Brara.B01576, Brara.J00575, Brara.C01510, Brara.J00071, Brara.A02215, Brara.I02842, Brara.I05589

Genes (29): Brara.I02163, Brara.I02419, Brara.F00054, Brara.F02219, Brara.I03538, Brara.F03311, Brara.C03501, Brara.E02727, Brara.A00812, Brara.J01780, Brara.D00604, Brara.J01783, Brara.F00457, Brara.E02460, Brara.C03624, Brara.A01932, Brara.C04483, Brara.I03184, Brara.G00954, Brara.H01911, Brara.G00955, Brara.G02939, Brara.B01576, Brara.J00575, Brara.C01510, Brara.J00071, Brara.A02215, Brara.I02842, Brara.I05589

Pathway name: pyruvate decarboxylation to acetyl CoA

Identifier: PYRUVDEHYD-PWY
Synonyms: pyruvate dehydrogenase complex; acetyl-CoA biosynthesis I (pyruvate dehydrogenase complex); pyruvic acid decarboxylation to acetyl CoA; pyruvate dehydrogenase system
Pathway class: Acetyl-CoA Biosynthesis; Carboxylic Acid Degradation
Part of: superpathway of acetyl-CoA biosynthesis; superpathway of cytosolic glycolysis (plants), pyruvate dehydrogenase and TCA cycle
Linked pathways: pyruvate -> Glycolysis; acetyl-CoA -> TCA cycle
Evidence in the reference record: experimental

Summary (from the reference record of this pathway):
General Information: 2-Oxo acid dehydrogenase complexes convert 2-oxo acids to the corresponding acyl-CoA derivatives in an irreversible reaction. Five members of this family are known at present, including the pyruvate dehydrogenase complex, the 2-oxoglutarate dehydrogenase complex, the branched-chain α-keto acid dehydrogenase complex, the glycine dehydrogenase complex, and the acetoin dehydrogenase complex. The 2-oxo acid dehydrogenase complexes share a common structure. They consist of three main components, namely a 2-oxo acid dehydrogenase (E1), a dihydrolipoamide acyltransferase (E2), and dihydrolipoamide dehydrogenase (E3). Plants have two forms of pyruvate dehydrogenase complex, one in the plastid and the other in the mitochondrion. The two complexes have distinct physiological roles. The plastid pyruvate dehydrogenase complex provides the main acetyl-CoA source for de novo fatty acid biosynthesis (fatty acid biosynthesis initiation I). The mitochondrial complex provides acetyl-CoA for the TCA cycle II (plants and fungi) cycle and NADH for oxidative phosphorylation. Both complexes are feedback inhibited by acetyl-CoA and NADH. However the two complexes differ in other aspects of enzyme characteristics. The mitochondrial complex but not the plastid one is regulated by phosphorylation. The plastid complex requires higher Mg2+ concentration and more alkaline pH for maximal enzyme activity [PMID 12631264].
